Reactions with no subsystem in Rikenella microfusus DSM 15922
Subsystem of AGORA2 Rikenella microfusus DSM 15922, a genome-scale metabolic model of Rikenella microfusus DSM 15922, version 2.01. It holds 8 reactions and 1 gene.

1. ATP synthase (four protons for one ATP), periplasmatic
   ADP [cytosol] + 4 H+ [periplasm] + phosphate [cytosol] → ATP [cytosol] + H2O [cytosol] + 3 H+ [cytosol]

2. cytochrome oxidase bd (ubiquinol-8: 2 protons), periplasmatic
   2 H+ [cytosol] + 0.5 O2 [cytosol] + Ubiquinol-8 [cytosol] → H2O [cytosol] + 2 H+ [periplasm] + Ubiquinone-8 [cytosol]

3. hydrogenase (ubiquinone-8: 2 protons), periplasmatic
   Hydrogen [cytosol] + 2 H+ [cytosol] + Ubiquinone-8 [cytosol] → 2 H+ [periplasm] + Ubiquinol-8 [cytosol]

4. NADH dehydrogenase (ubiquinone-8 ), EC 1.6.5.3
   H+ + NADH + Ubiquinone-8 → NAD+ + Ubiquinol-8  (cytosol)
   Genes: RIKMI_RS0107825
   MetaNetX MNXR83430

5. NADH dehydrogenase (demethylmenaquinone-8 & 0 protons), EC 1.6.5.3
   2-Demethylmenaquinone 8 + H+ + NADH → 2-Demethylmenaquinol 8 + NAD+  (cytosol)
   Genes: RIKMI_RS0107825
   MetaNetX MNXR26765

6. cytochrome oxidase bd (menaquinol-8: 2 protons), periplasmatic
   2 H+ [cytosol] + Menaquinol 8 [cytosol] + 0.5 O2 [cytosol] → H2O [cytosol] + 2 H+ [periplasm] + Menaquinone 8 [cytosol]

7. NADH dehydrogenase (menaquinone-8 & 0 protons), EC 1.6.5.3
   H+ + Menaquinone 8 + NADH → Menaquinol 8 + NAD+  (cytosol)
   Genes: RIKMI_RS0107825
   MetaNetX MNXR83428

8. bio1
   0.0079397 10-Formyltetrahydrofolate + 0.0079397 2-Demethylmenaquinone 8 + 0.0079397 5-Methyltetrahydrofolate + 0.0079397 acyl carrier protein + 0.0018061 Peptidoglycan polymer (n subunits) + 0.0079397 Adenosylcobalamin + 0.26756 L-alanine + 0.0079397 S-Adenosyl-L-methionine + 0.1934 L-arginine + 0.14833 L-asparagine + 0.14833 L-aspartate + 41.2914 ATP + 0.0079397 calcium(2+) + 0.0079397 Chloride + 0.0085871 cardiolipin (tetraoctadecanoyl, n-C18:0) + 0.0085871 cardiolipin (14-methyl-hexadecanoyl, anteiso-C17) + 0.0085871 cardiolipin (15-methyl-hexadecanoyl, iso-C17) + 0.0079397 CoA + 0.0079397 Co2+ + 0.025039 core oligosaccharide lipid A + 0.026124 CTP + 0.0079397 Cu2+ + 0.056954 L-cysteine + 0.011555 dATP + 0.015317 dCTP + 0.015317 dGTP + DNA replication + 0.02504 dTDP-L-rhamnose + 0.011555 dTTP + 0.0079397 FAD + 0.0079397 Fe2+ + 0.0079397 Fe3+ + 0.261 L-glutamine + 0.261 L-glutamate + 0.40933 Glycine + 0.0079397 Reduced glutathione + 0.042403 GTP + 41.257 H+ + 0.081948 L-histidine + 0.27043 L-isoleucine + 0.0079397 potassium + 0.02504 KDO(2)-lipid IV(A) with laurate + 0.34746 L-leucine + 0.3237 L-lysine + 0.1135 L-methionine + 0.0079397 magnesium + 0.0079397 Mn2+ + 0.0079397 Menaquinone 8 + 0.0079397 NAD+ + 0.0079397 NADP+ + 0.0085871 phosphatidylethanolamine (dioctadecanoyl, n-C18:0) + 0.0085871 Phosphatidylethanolamine (14-methyl-hexadecanoyl, anteiso-C17) + 0.0085871 Phosphatidylethanolamine (15-methyl-hexadecanoyl, iso-C17) + 0.0085871 Phosphatidylglycerol (dioctadecanoyl, n-C18:0) + 0.0085871 Phosphatidylglycerol (14-methyl-hexadecanoyl, anteiso-C17) + 0.0085871 Phosphatidylglycerol (15-methyl-hexadecanoyl, iso-C17) + 0.17619 L-phenylalanine + 0.0079397 Protoheme + 0.16103 L-proline + Protein biosynthesis + 0.0079397 Putrescine + 0.0079397 Pyridoxal 5-phosphate + 0.0079397 Ubiquinone-8 + 0.0079397 Riboflavin + RNA transcription + 0.21675 L-serine + 0.0079397 Siroheme + 0.0079397 sulfate + 0.0079397 Spermidine + 0.0079397 5,6,7,8-Tetrahydrofolate + 0.0079397 Thiamine diphosphate + 0.18684 L-threonine + 0.054496 L-tryptophan + 0.11104 L-tyrosine + 0.0018061 Undecaprenyl diphosphate + 0.028225 UTP + 0.30772 L-valine + 0.0079397 Zinc → 0.0072242 Peptidoglycan polymer (n-1 subunits) + 41.257 ADP + 0.0079397 apoprotein + Produced biomass + 0.0079397 Cobinamide + 0.0079397 5,6-Dimethylbenzimidazole + 45.354 H2O + 41.2491 phosphate + 0.18489 Diphosphate  (cytosol)